Organism: Arabidopsis halleri
Source: AhalleriCyc enzyme list, placed on PMN pathways by enzyme name (computationally predicted pathway/genome database)

Reactions in order:
1. D-ribulose 5-phosphate <=> D-xylulose 5-phosphate (EC 5.1.3.1)
   enzyme: ribulose-phosphate 3-epimerase, encoded by Ah8G28270, Ah3G07810, Ah2G02070
2. D-ribulose 5-phosphate <=> D-ribose 5-phosphate (EC 5.3.1.6)
   enzyme: ribose-5-phosphate isomerase, encoded by Ah2G22120, Ah3G03290, Ah3G03410, Ah8G05420
3. D-ribose 5-phosphate + D-xylulose 5-phosphate <=> D-sedoheptulose 7-phosphate + D-glyceraldehyde 3-phosphate (EC 2.2.1.1)
   enzyme: transketolase, encoded by Ah16U00160, Ah5G32220
   follows step 1
4. D-sedoheptulose 7-phosphate + D-glyceraldehyde 3-phosphate <=> β-D-fructofuranose 6-phosphate + D-erythrose 4-phosphate (EC 2.2.1.2)
   enzyme: transaldolase, encoded by Ah1G13710, Ah5G32220, Ah6G14410
5. D-erythrose 4-phosphate + D-xylulose 5-phosphate <=> β-D-fructofuranose 6-phosphate + D-glyceraldehyde 3-phosphate (EC 2.2.1.1)
   enzyme: transketolase, encoded by Ah16U00160, Ah5G32220

Genes (11): Ah8G28270, Ah3G07810, Ah2G02070, Ah2G22120, Ah3G03290, Ah3G03410, Ah8G05420, Ah16U00160, Ah5G32220, Ah1G13710, Ah6G14410

This is the pathway pentose phosphate pathway (non-oxidative branch)

Identifier: NONOXIPENT-PWY
Pathway class: Pentose Phosphate Pathways
Part of: pentose phosphate pathway
Linked pathways: D-ribulose 5-phosphate -> pentose phosphate pathway (oxidative branch) I
Evidence in the reference record: experimental

Summary (from the reference record of this pathway):
General Information: The pentose phosphate pathway is an alternative way of oxidizing glucose. This oxidation is coupled with NADPH synthesis. The pathway has two primary reaction sequences: the pentose phosphate pathway (oxidative branch) I and the pentose phosphate pathway (non-oxidative branch). In the former, β-D-glucose 6-phosphate is oxidized to D-ribulose 5-phosphate; this step is the source of reducing equivalents for biosynthesis reactions in the shape of NADPH. The subsequent non-oxidative portion (the branch represented here) represents a series of transaldolase and transketolase reactions, in which D-ribulose 5-phosphate is converted into β-D-fructofuranose 6-phosphate and D-glyceraldehyde 3-phosphate. As a result this pathway is a source of reducing power and is also important for the conversion of hexoses to pentoses. This pathway is usually understood to be cytosolic. However, it was shown in spinach that the complete set of pentose phosphate pathway enzymes could be found in the chloroplasts of leaf cells, whereas only enzymes covering the first two steps of the pathway could be found in the cytosol [PMID 12228497]. Additional information on the pathway and its enzymatic regulation can be found in.
